16bestgem Dictyota dichotoma MALE: L-ornithine biosynthesis I
Organism: Dictyota dichotoma
5 reactions and 13 genes.

1. N2-Acetyl-L-ornithine amidohydrolase (ACETYLORNDEACET-RXN)
   N-acetyl-L-ornithine + H2O → L-ornithine + acetate  (cytosol)
   Genes: (D_dichotoma_M_contig450_14290_1) or (D_dichotoma_M_contig94_20129_1)

2. N2-Acetyl-L-ornithine:2-oxoglutarate aminotransferase (ACETYLORNTRANSAM-RXN)
   N-acetyl-L-ornithine + 2-oxoglutarate ⇌ L-glutamate + N-acetyl-L-glutamate 5-semialdehyde  (cytosol)
   Genes: (D_dichotoma_M_contig790_18726_1) or (D_dichotoma_M_contig1214_1729_1)

3. N-Acetyl-L-glutamate-5-semialdehyde:NADP+ 5-oxidoreductase (N-ACETYLGLUTPREDUCT-RXN)
   N-acetyl-L-glutamate 5-semialdehyde + NADP+ + phosphate ⇌ H+ + N-acetylglutamyl-phosphate + NADPH  (cytosol)
   Genes: (D_dichotoma_M_contig138_2802_1) or (D_dichotoma_M_contig207_6650_1) or (D_dichotoma_M_contig2392_8157_1) or (D_dichotoma_M_contig225_7538_1)

4. ATP:N-acetyl-L-glutamate 5-phosphotransferase (ACETYLGLUTKIN-RXN)
   N-acetyl-L-glutamate + ATP ⇌ N-acetylglutamyl-phosphate + ADP  (cytosol)
   Genes: (D_dichotoma_M_contig207_6650_1) or (D_dichotoma_M_contig138_2802_1) or (D_dichotoma_M_contig19_5752_1)

5. Acetyl-CoA:L-glutamate N-acetyltransferase (N-ACETYLTRANSFER-RXN)
   L-glutamate + acetyl-CoA ⇌ H+ + N-acetyl-L-glutamate + CoA  (cytosol)
   Genes: (D_dichotoma_M_contig138_2802_1) or (D_dichotoma_M_contig4107_13437_1) or (D_dichotoma_M_contig132_2476_1) or (D_dichotoma_M_contig1441_3234_1) or (D_dichotoma_M_contig3040_10542_1)

Genes: D_dichotoma_M_contig207_6650_1, D_dichotoma_M_contig138_2802_1, D_dichotoma_M_contig19_5752_1, D_dichotoma_M_contig450_14290_1, D_dichotoma_M_contig94_20129_1, D_dichotoma_M_contig790_18726_1, D_dichotoma_M_contig1214_1729_1, D_dichotoma_M_contig2392_8157_1, D_dichotoma_M_contig225_7538_1, D_dichotoma_M_contig4107_13437_1, D_dichotoma_M_contig132_2476_1, D_dichotoma_M_contig1441_3234_1, D_dichotoma_M_contig3040_10542_1